One subsystem of 2213046.3 (emmamglass/ProbioticsAndWomensHealth), a genome-scale metabolic model of Robertkochia solimangrovi: 13 reactions and 18 genes.
The model file names no subsystems; reactions are grouped by the subsystem or pathway that their identifiers have in BiGG, VMH, KEGG or MetaCyc, so a group may be only a fragment of its pathway.
Gene identifiers with a prefix, such as micg:GJV80_03970, appear to be sequence matches in KEGG and can belong to other species.

- Succinate + Q <=> Fumarate + QH2 in the cytosol. Complex_II (EC 1.3.5.1), encoded by micg:GJV80_03970 or mut:GVT53_17850 or gaa:HX109_06425 or caba:SBC2_75270 or fsn:GS03_00467.
- L-Malate <=> H2O + Fumarate in the cytosol. Fumarate Hydratase (EC 4.2.1.2), encoded by gaa:HX109_15735.
- ATP + Pyruvate + H2CO3 => ADP + Phosphate + Oxaloacetate + H+ in the cytosol. Pyruvic Carboxylase (EC 6.4.1.1), encoded by psez:HME7025_01739.
- NAD + L-Malate <=> NADH + Oxaloacetate + H+ in the cytosol. Malate Dehydrogenase (Nad) (EC 1.1.1.299, 1.1.1.37), encoded by gaa:HX109_11075.
- H2O + Acetyl-CoA + Oxaloacetate => CoA + H+ + Citrate in the cytosol. Citrate Synthase (EC 2.3.3.1, 2.3.3.16, 2.3.3.3), encoded by gaa:HX109_02705.
- Citrate <=> H2O + cis-Aconitate in the cytosol. Aconitate Hydratase (EC 4.2.1.3, 4.2.1.4), encoded by hyf:DTO96_101282 or gaa:HX109_13975 or mlt:VC82_2327.
- cis-Aconitate + H2O <=> Isocitrate in the cytosol. Aconitate Hydratase, Cytoplasmic, Putative / Citrate Hydro-Lyase/Aconitase, Putative (EC 4.2.1.3), encoded by hyf:DTO96_101282 or gaa:HX109_13975 or mlt:VC82_2327.
- NADP + Isocitrate <=> NADPH + H+ + Oxalosuccinate in the cytosol. Isocitrate:Nadp+ Oxidoreductase (EC 1.1.1.42), encoded by gaa:HX109_01390.
- Oxalosuccinate + H+ => CO2 + 2-Oxoglutarate in the cytosol. IDH (ambiguous) (EC 1.1.1.42, 4.1.1.-), encoded by gaa:HX109_01390.
- 2-Oxoglutarate + TPP + H+ => 3-Carboxy-1-hydroxypropyl-ThPP + CO2 in the cytosol. 2-Oxoglutarate Dehydrogenase E1 Component, Putative / Oxoglutarate Decarboxylase, Putative / Alpha-Ketoglutaric Dehydrogenase, Putative (EC 1.2.4.2), encoded by gaa:HX109_04630.
- 3-Carboxy-1-hydroxypropyl-ThPP + Enzyme N6-(lipoyl)lysine <=> S-Succinyldihydrolipoamide-E + TPP in the cytosol. 2-oxoglutarate dehydrogenase E1 component, putative / oxoglutarate decarboxylase, putative / alpha-ketoglutaric dehydrogenase, putative (EC 1.2.4.2), encoded by gaa:HX109_04630.
- Succinyl-CoA + Dihydrolipoamide-E <=> S-Succinyldihydrolipoamide-E + CoA in the cytosol. 2-oxoacid dehydrogenase family protein (EC 2.3.1.61), encoded by gaa:HX109_01715 or zga:ZOBELLIA_2327.
- ATP + CoA + Succinate <=> ADP + Phosphate + Succinyl-CoA in the cytosol. Succinate Thiokinase (EC 6.2.1.5), encoded by gaa:HX109_00650 or gaa:HX109_14785.

Genes: micg:GJV80_03970, mut:GVT53_17850, gaa:HX109_06425, caba:SBC2_75270, fsn:GS03_00467, psez:HME7025_01739, gaa:HX109_11075, hyf:DTO96_101282, gaa:HX109_13975, mlt:VC82_2327, gaa:HX109_00650, gaa:HX109_14785, gaa:HX109_01390, gaa:HX109_04630, gaa:HX109_02705, gaa:HX109_01715, zga:ZOBELLIA_2327, gaa:HX109_15735

Subsystem: Citrate cycle (TCA cycle)